Dimethylallyl diphosphate biosynthesis in Aliidiomarina sanyensis

Class: Isoprenoid biosynthesis. Proteins placed by automatic annotation (unreviewed entries).

Sub-pathway: dimethylallyl diphosphate from (2E)-4-hydroxy-3-methylbutenyl diphosphate
Step 1 of 1: 4-hydroxy-3-methylbut-2-enyl diphosphate reductase (EC 1.17.7.4). Genes: ispH (CWE11_07175, A0A432WGJ1)
  dimethylallyl diphosphate + 2 oxidized [2Fe-2S]-[ferredoxin] + H2O = (2E)-4-hydroxy-3-methylbut-2-enyl diphosphate + 2 reduced [2Fe-2S]-[ferredoxin] + 2 H(+) [RHEA:24825]
  isopentenyl diphosphate + 2 oxidized [2Fe-2S]-[ferredoxin] + H2O = (2E)-4-hydroxy-3-methylbut-2-enyl diphosphate + 2 reduced [2Fe-2S]-[ferredoxin] + 2 H(+) [RHEA:24488]
